Ribosome 30S subunit in Geodermatophilus obscurus DSM 43160

Genome GCF_000025345.1 (Actinomycetota); 20 of 21 orthologous groups present.

- RpsA, Ribosomal protein S1 (COG0539): GOBS_RS15655 (WP_012949234.1, 488 aa)
- RpsB, Ribosomal protein S2 (COG0052): GOBS_RS19465 (WP_012949983.1, 316 aa)
- RpsC, Ribosomal protein S3 (COG0092): GOBS_RS22030 (WP_012950476.1, 308 aa)
- RpsD, Ribosomal protein S4 or related protein (COG0522): GOBS_RS00860 (WP_012946423.1, 200 aa), GOBS_RS21925 (WP_012950455.1, 208 aa)
- RpsE, Ribosomal protein S5 (COG0098): GOBS_RS21975 (WP_012950465.1, 204 aa)
- RpsF, Ribosomal protein S6 (COG0360): GOBS_RS24840 (WP_012951018.1, 95 aa)
- RpsG, Ribosomal protein S7 (COG0049): GOBS_RS22080 (WP_012950486.1, 156 aa)
- RpsH, Ribosomal protein S8 (COG0096): GOBS_RS21990 (WP_012950468.1, 136 aa)
- RpsI, Ribosomal protein S9 (COG0103): GOBS_RS21860 (WP_232806691.1, 125 aa)
- RpsJ, Ribosomal protein S10 (COG0051): GOBS_RS22065 (WP_012950483.1, 101 aa)
- RpsK, Ribosomal protein S11 (COG0100): GOBS_RS21930 (WP_012950456.1, 135 aa)
- RpsL, Ribosomal protein S12 (COG0048): GOBS_RS22085 (WP_012950487.1, 124 aa)
- RpsM, Ribosomal protein S13 (COG0099): GOBS_RS21935 (WP_012950457.1, 126 aa)
- RpsN, Ribosomal protein S14 (COG0199): GOBS_RS21995 (WP_012950469.1, 61 aa)
- RpsO, Ribosomal protein S15P/S13E (COG0184): GOBS_RS19285 (WP_012949947.1, 89 aa)
- RpsP, Ribosomal protein S16 (COG0228): GOBS_RS19550 (WP_012949999.1, 145 aa)
- RpsQ, Ribosomal protein S17 (COG0186): GOBS_RS22015 (WP_279432662.1, 85 aa)
- RpsR, Ribosomal protein S18 (COG0238): GOBS_RS24830 (WP_012951016.1, 78 aa)
- RpsS, Ribosomal protein S19 (COG0185): GOBS_RS22040 (WP_012950478.1, 93 aa)
- RpsT, Ribosomal protein S20 (COG0268): GOBS_RS07975 (WP_012947772.1, 88 aa)
Not found in this genome: RpsU (COG0828)
